phosphatidylcholine biosynthesis III

Organism: Zea mays CML333
Source: MaizeGDB_E2P2_CML333 E2P2 pathway table (computationally predicted pathway/genome database)

Steps:
1. S-adenosyl-L-methionine + O-phosphoethanolamine => H+ + S-adenosyl-L-homocysteine + N-methylethanolamine phosphate (EC 2.1.1.103; 2.1.1.103-RXN)
   enzyme: phosphoethanolamine N-methyltransferase, encoded by Zm00026ab045770, Zm00026ab108910, Zm00026ab149010, Zm00026ab150060, Zm00026ab156910, Zm00026ab224410, Zm00026ab226280, Zm00026ab297850, Zm00026ab322270, Zm00026ab344660, Zm00026ab349410, Zm00026ab357880, Zm00026ab364210, Zm00026ab370440
2. H+ + N-methylethanolamine phosphate + CTP => CDP-N-methylethanolamine + diphosphate (EC 2.7.7.57; 2.7.7.57-RXN)
   no enzyme is linked to this step in the database
3. CDP-N-methylethanolamine + a 1,2-diacyl-sn-glycerol => a phosphatidyl-N-methylethanolamine + CMP + H+ (EC 2.7.8; RXN4FS-1)
   no enzyme is linked to this step in the database
4. S-adenosyl-L-methionine + a phosphatidyl-N-methylethanolamine => a phosphatidyl-N-dimethylethanolamine + H+ + S-adenosyl-L-homocysteine (EC 2.1.1.71; 2.1.1.71-RXN)
   enzyme: phosphatidyl-N-methylethanolamine N-methyltransferase, encoded by Zm00026ab186000
5. S-adenosyl-L-methionine + a phosphatidyl-N-dimethylethanolamine => a phosphatidylcholine + S-adenosyl-L-homocysteine + H+ (EC 2.1.1.71; RXN4FS-2)
   enzyme: phosphatidyl-N-methylethanolamine N-methyltransferase, encoded by Zm00026ab186000

Genes (15): Zm00026ab045770, Zm00026ab108910, Zm00026ab149010, Zm00026ab150060, Zm00026ab156910, Zm00026ab224410, Zm00026ab226280, Zm00026ab297850, Zm00026ab322270, Zm00026ab344660, Zm00026ab349410, Zm00026ab357880, Zm00026ab364210, Zm00026ab370440, Zm00026ab186000

Identifier: PWY4FS-3
Pathway class: Phosphatidylcholine Biosynthesis
Evidence in the reference record: experimental
References: PMID 16666464, 16666397, 7998981

Summary (from the reference record of this pathway):
Phosphatidylcholine is one of the major constituents of membrane phospholipids (see superpathway of phospholipid biosynthesis II (plants)). The phosphatidylcholine biosynthetic pathways vary among different organisms. There are at least four alternative routes have been reported in plants. Two additional routes were reported in animals[PMID 438165] and bacteria[PMID 10858449]. 1) The Kennedy pathway (phosphatidylcholine biosynthesis I) depends on choline kinase and on the availability of choline. 2) The second pathway (phosphatidylcholine biosynthesis II) depends on three consecutive N-methylation steps that are carried out on phospho-bases, phosphoethanolamine, phospho-N-methylethanolamine, and phospho-N-dimethylethanolamine. 3) The third pathway (depicted here) depends on an initial N-methylation with phospho-base phosphoethanolamine, and followed by two downstream N-methylations on phosphatidyl-bases, phosphatidyl-N-methylethanolamine and phosphatidyl-N-dimethylethanolamine. In plants, phosphatidyl-N-methylethanolamine is believed to be derived from CDP-methylethanolamine, whereas in animals, it is a direct methylation product from phosphatidylethanolamine[PMID 438165]. 4) The forth pathway (phosphatidylcholine biosynthesis IV) depends on two N-methylations with phospho-base phosphoethanolamine and phospho-N-methylethanolamine, followed by a downstream N-methylation on phosphatidyl-base phosphatidyl-N-dimethylethanolamine. Radio tracer experiments with crude cell extracts suggested such a pathway in soybean and carrot [PMID 16666464].
